A KEGG organism pathway
Organism: Salipiger sp. CCB-MM3 (Prokaryotes > Bacteria > Alphaproteobacteria > Salipiger)
Genes are placed on KEGG's reference pathway by orthology. The organism may not use every step.

Reaction sequence 1:
1) Pyruvate => (S)-2-Acetolactate. (S)-2-Acetolactate + CO2 <=> 2 Pyruvate (R00226, EC 2.2.1.6). Catalysed by acetolactate synthase I/II/III large subunit: AYJ57_13285, AYJ57_00055, AYJ57_17260, AYJ57_00110; acetolactate synthase I/III small subunit: AYJ57_00045.
2) (S)-2-Acetolactate <=> 3-Hydroxy-3-methyl-2-oxobutanoic acid (R05071, EC 1.1.1.86). Catalysed by ketol-acid reductoisomerase: AYJ57_16940.
3) 3-Hydroxy-3-methyl-2-oxobutanoic acid <=> (R)-2,3-Dihydroxy-3-methylbutanoate. (R)-2,3-Dihydroxy-3-methylbutanoate + NADP+ <=> 3-Hydroxy-3-methyl-2-oxobutanoic acid + NADPH + H+ (R04440, EC 1.1.1.86). Catalysed by ketol-acid reductoisomerase: AYJ57_16940.
Alternative to steps 2-3: (S)-2-Acetolactate => (R)-2,3-Dihydroxy-3-methylbutanoate. (R)-2,3-Dihydroxy-3-methylbutanoate + NADP+ <=> (S)-2-Acetolactate + NADPH + H+ (R04439, EC 1.1.1.86). Catalysed by ketol-acid reductoisomerase: AYJ57_16940.
4) (R)-2,3-Dihydroxy-3-methylbutanoate => 3-Methyl-2-oxobutanoic acid. (R)-2,3-Dihydroxy-3-methylbutanoate <=> 3-Methyl-2-oxobutanoic acid + H2O (R04441, EC 4.2.1.9). Catalysed by dihydroxy-acid dehydratase: AYJ57_18150.
5) 3-Methyl-2-oxobutanoic acid => L-Valine. L-Valine + 2-Oxoglutarate <=> 3-Methyl-2-oxobutanoic acid + L-Glutamate (R01214, EC 2.6.1.42). Catalysed by branched-chain amino acid aminotransferase: AYJ57_14530, AYJ57_07635, AYJ57_04750.
6) New starting compound: 2-Oxobutanoate => (S)-2-Aceto-2-hydroxybutanoate. Pyruvate + 2-Oxobutanoate <=> (S)-2-Aceto-2-hydroxybutanoate + CO2 (R08648, EC 2.2.1.6). Catalysed by acetolactate synthase I/II/III large subunit: AYJ57_13285, AYJ57_00055, AYJ57_17260, AYJ57_00110; acetolactate synthase I/III small subunit: AYJ57_00045.
7) (S)-2-Aceto-2-hydroxybutanoate <=> (R)-3-Hydroxy-3-methyl-2-oxopentanoate (R05069, EC 1.1.1.86). Catalysed by ketol-acid reductoisomerase: AYJ57_16940.
8) (R)-3-Hydroxy-3-methyl-2-oxopentanoate <=> (R)-2,3-Dihydroxy-3-methylpentanoate. (R)-2,3-Dihydroxy-3-methylpentanoate + NADP+ <=> (R)-3-Hydroxy-3-methyl-2-oxopentanoate + NADPH + H+ (R05068, EC 1.1.1.86). Catalysed by ketol-acid reductoisomerase: AYJ57_16940.
9) (R)-2,3-Dihydroxy-3-methylpentanoate => (S)-3-Methyl-2-oxopentanoic acid. (R)-2,3-Dihydroxy-3-methylpentanoate <=> (S)-3-Methyl-2-oxopentanoic acid + H2O (R05070, EC 4.2.1.9). Catalysed by dihydroxy-acid dehydratase: AYJ57_18150.
10) (S)-3-Methyl-2-oxopentanoic acid => L-Isoleucine. L-Isoleucine + 2-Oxoglutarate <=> (S)-3-Methyl-2-oxopentanoic acid + L-Glutamate (R02199, EC 2.6.1.42). Catalysed by branched-chain amino acid aminotransferase: AYJ57_14530, AYJ57_07635, AYJ57_04750.

Reaction sequence 2:
1) 3-Methyl-2-oxobutanoic acid + Acetyl-CoA => alpha-Isopropylmalate. alpha-Isopropylmalate + CoA <=> Acetyl-CoA + 3-Methyl-2-oxobutanoic acid + H2O (R01213, EC 2.3.3.13). Catalysed by 2-isopropylmalate synthase: AYJ57_03085, AYJ57_07285.
2) alpha-Isopropylmalate <=> (2R,3S)-3-Isopropylmalate. alpha-Isopropylmalate <=> 2-Isopropylmaleate + H2O (R03968, EC 4.2.1.33). Catalysed by 3-isopropylmalate/(R)-2-methylmalate dehydratase large subunit: AYJ57_07985; 3-isopropylmalate/(R)-2-methylmalate dehydratase small subunit: AYJ57_07980. Then: (2R,3S)-3-Isopropylmalate <=> 2-Isopropylmaleate + H2O (R04001, EC 4.2.1.33). Catalysed by 3-isopropylmalate/(R)-2-methylmalate dehydratase large subunit: AYJ57_07985; 3-isopropylmalate/(R)-2-methylmalate dehydratase small subunit: AYJ57_07980.
3) (2R,3S)-3-Isopropylmalate => 4-Methyl-2-oxopentanoate. (2R,3S)-3-Isopropylmalate + NAD+ <=> (2S)-2-Isopropyl-3-oxosuccinate + NADH + H+ (R04426, EC 1.1.1.85). Catalysed by 3-isopropylmalate dehydrogenase: AYJ57_07955. Then: 4-Methyl-2-oxopentanoate + CO2 <=> (2S)-2-Isopropyl-3-oxosuccinate (R01652). Non-enzymatic.

Reaction sequence 3 (genes listed for only part of it):
1) Pyruvate => (R)-2-Methylmalate. Reaction R07399. No gene is listed for this step.
2) (R)-2-Methylmalate => 2-Methylmaleate. (R)-2-Methylmalate <=> 2-Methylmaleate + H2O (R03896, EC 4.2.1.35). Catalysed by 3-isopropylmalate/(R)-2-methylmalate dehydratase large subunit: AYJ57_07985; 3-isopropylmalate/(R)-2-methylmalate dehydratase small subunit: AYJ57_07980.
3) 2-Methylmaleate => D-erythro-3-Methylmalate. 2-Methylmaleate + H2O <=> D-erythro-3-Methylmalate (R03898, EC 4.2.1.35). Catalysed by 3-isopropylmalate/(R)-2-methylmalate dehydratase large subunit: AYJ57_07985; 3-isopropylmalate/(R)-2-methylmalate dehydratase small subunit: AYJ57_07980.
4) D-erythro-3-Methylmalate => 2-Oxobutanoate. 2-Oxobutanoate + CO2 + NADH + H+ <=> D-erythro-3-Methylmalate + NAD+ (R00994, EC 1.1.1.85). Catalysed by 3-isopropylmalate dehydrogenase: AYJ57_07955.

Further reactions:
L-Threonine => 2-Oxobutanoate. L-Threonine <=> 2-Oxobutanoate + Ammonia (R00996, EC 4.3.1.19). Catalysed by threonine dehydratase: AYJ57_04825, AYJ57_08755, AYJ57_07610.
L-Leucine <=> 4-Methyl-2-oxopentanoate. L-Leucine + 2-Oxoglutarate <=> 4-Methyl-2-oxopentanoate + L-Glutamate (R01090, EC 2.6.1.42). Catalysed by branched-chain amino acid aminotransferase: AYJ57_14530, AYJ57_07635, AYJ57_04750.

The pathway described above: Valine, leucine and isoleucine biosynthesis - Salipiger sp. CCB-MM3
KEGG pathway yan00290
Class: Metabolism > Amino acid metabolism

Modules complete in this genome:
Valine/isoleucine biosynthesis, pyruvate => valine / 2-oxobutanoate => isoleucine (M00019)
Isoleucine biosynthesis, threonine => 2-oxobutanoate => isoleucine (M00570)
Leucine biosynthesis, 2-oxoisovalerate => 2-oxoisocaproate (M00432)
